Vesicle trafficking > post-Golgi trafficking > vesicle tethering > Golgin-mediated tethering > golgin (GRIP)
Ceratophyllum demersum, MapMan bin assignment (PLAZA 5.0)

Identifier: 22.3.4.10.1
Parent bin: Vesicle trafficking > post-Golgi trafficking > vesicle tethering > Golgin-mediated tethering

Genes assigned to this bin (4):
- CDE07G1064
- CDE06G1375
- CDE07G1287
- CDE06G1033
